Galactose metabolism in Cupriavidus agavae

Class: Carbohydrate metabolism. Proteins placed by automatic annotation (unreviewed entries).

Member: UDP-glucose 4-epimerase (EC 5.1.3.2). Genes: EV147_4963 (A0A4Q7RCG9)
  UDP-alpha-D-glucose = UDP-alpha-D-galactose [RHEA:22168]
